Organism: Candidatus Aquirickettsiella gammari. Proteins placed by automatic annotation (unreviewed entries).

Sub-pathway: CoA from (R)-pantothenate
Step 1 of 5: pantothenate kinase (EC 2.7.1.33). Genes: coaX (CFE62_000345, A0A370CJW3)
  (R)-pantothenate + ATP = (R)-4'-phosphopantothenate + ADP + H(+) [RHEA:16373]
Step 3 of 5: phosphopantothenoylcysteine decarboxylase (EC 4.1.1.36); phosphopantothenate--cysteine ligase (CTP) (EC 6.3.2.5). Genes: coaBC (CFE62_005230, A0A370CGM8)
  N-[(R)-4-phosphopantothenoyl]-L-cysteine + H(+) = (R)-4'-phosphopantetheine + CO2 [RHEA:16793]
  (R)-4'-phosphopantothenate + L-cysteine + CTP = N-[(R)-4-phosphopantothenoyl]-L-cysteine + CMP + diphosphate + H(+) [RHEA:19397]
Step 4 of 5: pantetheine-phosphate adenylyltransferase (EC 2.7.7.3). Genes: coaD (CFE62_001485, A0A370CL76)
  (R)-4'-phosphopantetheine + ATP + H(+) = 3'-dephospho-CoA + diphosphate [RHEA:19801]
Step 5 of 5: dephospho-CoA kinase (EC 2.7.1.24). Genes: coaE (CFE62_006185, A0A370CGE3)
  3'-dephospho-CoA + ATP = ADP + CoA + H(+) [RHEA:18245]

Pathway: coenzyme A biosynthesis (cofactor biosynthesis) in Candidatus Aquirickettsiella gammari.
